XMP biosynthesis via de novo pathway in Streptomyces triticiradicis

Class: Purine metabolism. Proteins placed by automatic annotation (unreviewed entries).

Sub-pathway: XMP from IMP
Step 1 of 1: IMP dehydrogenase (EC 1.1.1.205). Genes: guaB (F8144_11600, A0A7J5DJ63)
  IMP + NAD(+) + H2O = XMP + NADH + H(+) [RHEA:11708]
